Organism: Candidimonas nitroreducens. Proteins placed by automatic annotation (unreviewed entries).

Sub-pathway: CDP-diacylglycerol from sn-glycerol 3-phosphate
Step 3 of 3: phosphatidate cytidylyltransferase (EC 2.7.7.41). Genes: CEY11_01735 (A0A225N0V7)
  a 1,2-diacyl-sn-glycero-3-phosphate + CTP + H(+) = a CDP-1,2-diacyl-sn-glycerol + diphosphate [RHEA:16229]

Pathway: CDP-diacylglycerol biosynthesis (phospholipid metabolism) in Candidimonas nitroreducens.
